Pyrimidine metabolism - Erwinia pyrifoliae DSM 12163
KEGG pathway epr00240
Organism: Erwinia pyrifoliae DSM 12163 (Prokaryotes > Bacteria > Enterobacteria > Erwinia)
Derived from the reference map by orthology, which does not show that the pathway is active here.
Class: Metabolism > Nucleotide metabolism

De novo pyrimidine biosynthesis, glutamine (+ PRPP) => UMP (module M00051, complete in this genome)
1. L-Glutamine => Carbamoyl phosphate. 2 ATP + L-Glutamine + HCO3- + H2O <=> 2 ADP + Orthophosphate + L-Glutamate + Carbamoyl phosphate (R00575, EC 6.3.5.5). Catalysed by carbamoyl-phosphate synthase large subunit: carB (EPYR_00749); carbamoyl-phosphate synthase small subunit: carA (EPYR_00748).
2. Carbamoyl phosphate => N-Carbamoyl-L-aspartate. Carbamoyl phosphate + L-Aspartate <=> Orthophosphate + N-Carbamoyl-L-aspartate (R01397, EC 2.1.3.2). Catalysed by aspartate carbamoyltransferase catalytic subunit: pyrB (EPYR_00393); aspartate carbamoyltransferase regulatory subunit: pyrI (EPYR_00392).
3. N-Carbamoyl-L-aspartate <=> (S)-Dihydroorotate. (S)-Dihydroorotate + H2O <=> N-Carbamoyl-L-aspartate (R01993, EC 3.5.2.3). Catalysed by dihydroorotase: EPYR_00561, pyrC (EPYR_02344).
4. (S)-Dihydroorotate <=> Orotate. (S)-Dihydroorotate + Quinone <=> Orotate + Hydroquinone (R01868, EC 1.3.5.2). Catalysed by dihydroorotate dehydrogenase: pyrD (EPYR_02423).
5. Orotate + 5-Phospho-alpha-D-ribose 1-diphosphate <=> Orotidine 5'-phosphate. Orotidine 5'-phosphate + Diphosphate <=> Orotate + 5-Phospho-alpha-D-ribose 1-diphosphate (R01870, EC 2.4.2.10). Catalysed by orotate phosphoribosyltransferase: pyrE (EPYR_00077).
6. Orotidine 5'-phosphate => UMP. Orotidine 5'-phosphate <=> UMP + CO2 (R00965, EC 4.1.1.23). Catalysed by orotidine-5'-phosphate decarboxylase: pyrF (EPYR_01817).

Pyrimidine deoxyribonucleotide biosynthesis, UDP => dTTP (module M00938, complete in this genome)
1. UDP => dUDP. dUDP + Thioredoxin disulfide + H2O <=> Thioredoxin + UDP (R02018, EC 1.17.4.1). Catalysed by ribonucleoside-diphosphate reductase alpha chain: nrdE (EPYR_00967), nrdA (EPYR_01366); ribonucleoside-diphosphate reductase beta chain: nrdF (EPYR_00966), nrdB (EPYR_01365).
2. dUDP <=> dUTP. ATP + dUDP <=> ADP + dUTP (R02331, EC 2.7.4.6). Catalysed by nucleoside-diphosphate kinase: ndk (EPYR_01104).
3. dUTP => dUMP. dUTP + H2O <=> dUMP + Diphosphate (R02100, EC 3.6.1.23). Catalysed by dUTP diphosphatase: dut (EPYR_00079).
4. dUMP => dTMP. dUMP + 5,10-Methylenetetrahydrofolate <=> Dihydrofolate + dTMP (R02101, EC 2.1.1.45). Catalysed by thymidylate synthase: thyA (EPYR_03110).
5. dTMP => dTDP. ATP + dTMP <=> ADP + dTDP (R02094, EC 2.7.4.9). Catalysed by dTMP kinase: tmk (EPYR_02306).
6. dTDP <=> dTTP. ATP + dTDP <=> ADP + dTTP (R02093, EC 2.7.4.6). Catalysed by nucleoside-diphosphate kinase: ndk.

Pyrimidine ribonucleotide biosynthesis, UMP => UDP/UTP,CDP/CTP (module M00052, complete in this genome)
1. UMP <=> UDP. ATP + UMP <=> ADP + UDP (R00158, EC 2.7.4.22). Catalysed by uridylate kinase: pyrH (EPYR_00920).
2. UDP <=> UTP. ATP + UDP <=> ADP + UTP (R00156, EC 2.7.4.6). Catalysed by nucleoside-diphosphate kinase: ndk.
3. UTP => CTP. ATP + UTP + Ammonia <=> ADP + Orthophosphate + CTP (R00571, EC 6.3.4.2). Catalysed by CTP synthase: pyrG (EPYR_03074). Alternatively: ATP + UTP + L-Glutamine + H2O <=> ADP + Orthophosphate + CTP + L-Glutamate (R00573, EC 6.3.4.2). Catalysed by CTP synthase: pyrG.
4. CTP <=> CDP. ATP + CDP <=> ADP + CTP (R00570, EC 2.7.4.6). Catalysed by nucleoside-diphosphate kinase: ndk.

Deoxyribonucleotide biosynthesis, ADP/GDP/CDP/UDP => dATP/dGTP/dCTP/dUTP (module M00053, complete in this genome)
1. ADP => dADP. dADP + Thioredoxin disulfide + H2O <=> Thioredoxin + ADP (R02017, EC 1.17.4.1). Catalysed by ribonucleoside-diphosphate reductase alpha chain: nrdE, nrdA; ribonucleoside-diphosphate reductase beta chain: nrdF, nrdB.
2. dADP => dATP. ATP + dADP <=> ADP + dATP (R01137, EC 2.7.4.6). Catalysed by nucleoside-diphosphate kinase: ndk.
3. New starting compound: GDP => dGDP. dGDP + Thioredoxin disulfide + H2O <=> GDP + Thioredoxin (R02019, EC 1.17.4.1). Catalysed by ribonucleoside-diphosphate reductase alpha chain: nrdE, nrdA; ribonucleoside-diphosphate reductase beta chain: nrdF, nrdB.
4. dGDP => dGTP. ATP + dGDP <=> ADP + dGTP (R01857, EC 2.7.4.6). Catalysed by nucleoside-diphosphate kinase: ndk.
5. New starting compound: CDP => dCDP. dCDP + Thioredoxin disulfide + H2O <=> Thioredoxin + CDP (R02024, EC 1.17.4.1). Catalysed by ribonucleoside-diphosphate reductase alpha chain: nrdE, nrdA; ribonucleoside-diphosphate reductase beta chain: nrdF, nrdB.
6. dCDP <=> dCTP. ATP + dCDP <=> ADP + dCTP (R02326, EC 2.7.4.6). Catalysed by nucleoside-diphosphate kinase: ndk.
7. New starting compound: UDP => dUDP. Reaction R02018 (nrdE, nrdA, nrdF, nrdB), as in step 1 of module M00938.
8. dUDP <=> dUTP. Reaction R02331 (ndk), as in step 2 of module M00938.

Further reactions
- 3-Oxopropanoate => 3-Hydroxypropanoate. 3-Hydroxypropanoate + NADP+ <=> 3-Oxopropanoate + NADPH + H+ (R09289, EC 1.1.1.-). Catalysed by 3-hydroxy acid dehydrogenase / malonic semialdehyde reductase: ydfG (EPYR_01985).
- Uracil => UMP. UMP + Diphosphate <=> Uracil + 5-Phospho-alpha-D-ribose 1-diphosphate (R00966, EC 2.4.2.9). Catalysed by uracil phosphoribosyltransferase: upp (EPYR_01154).
- UMP => Uridine. UMP + H2O <=> Uridine + Orthophosphate (R00963, EC 3.1.3.5, 3.1.3.-). Catalysed by 5'-nucleotidase: nagD (EPYR_02671); 5'/3'-nucleotidase: surE (EPYR_03053); pyrimidine 5'-nucleotidase: yjjG (EPYR_00642); 5'-nucleotidase / UDP-sugar diphosphatase: ushA (EPYR_02787).
- Uridine => UMP. ATP + Uridine <=> ADP + UMP (R00964, EC 2.7.1.48). Catalysed by uridine kinase: udk (EPYR_01474).
- UMP => Uracil. UMP + H2O <=> Uracil + D-Ribose 5-phosphate (R12955, EC 3.2.2.10). Catalysed by pyrimidine/purine-5'-nucleotide nucleosidase: ygdH (EPYR_03085).
- Uridine => UMP. UTP + Uridine <=> UDP + UMP (R00967). Catalysed by uridine kinase: udk.
- Uridine => UMP. GTP + Uridine <=> GDP + UMP (R00968, EC 2.7.1.48). Catalysed by uridine kinase: udk.
- Uridine => UMP. ITP + Uridine <=> IDP + UMP (R00970). Catalysed by uridine kinase: udk.
- Uridine <=> Uracil. Uridine + Orthophosphate <=> Uracil + alpha-D-Ribose 1-phosphate (R01876, EC 2.4.2.2, 2.4.2.3). Catalysed by uridine phosphorylase: udp (EPYR_00230); purine/pyrimidine-nucleoside phosphorylase: yaiE (EPYR_02906).
- Uridine => UMP. dGTP + Uridine <=> dGDP + UMP (R01880). Catalysed by uridine kinase: udk.
- Uridine => UMP. dTTP + Uridine <=> dTDP + UMP (R02097). Catalysed by uridine kinase: udk.
- Uridine => UMP. dCTP + Uridine <=> dCDP + UMP (R02327). Catalysed by uridine kinase: udk.
- Uridine => UMP. dUTP + Uridine <=> dUDP + UMP (R02332). Catalysed by uridine kinase: udk.
- dUMP => dUDP. ATP + dUMP <=> ADP + dUDP (R02098, EC 2.7.4.9). Catalysed by dTMP kinase: tmk.
- dUMP => Deoxyuridine. dUMP + H2O <=> Deoxyuridine + Orthophosphate (R02102, EC 3.1.3.5, 3.1.3.89, 3.1.3.-). Catalysed by 5'-nucleotidase: nagD; 5'/3'-nucleotidase: surE; 5'-nucleotidase: yfdR (EPYR_02237); 5'-deoxynucleotidase: yfbR (EPYR_01340); pyrimidine 5'-nucleotidase: yjjG; 5'-nucleotidase / UDP-sugar diphosphatase: ushA.
- Deoxyuridine => dUMP. ATP + Deoxyuridine <=> ADP + dUMP (R02099, EC 2.7.1.21). Catalysed by thymidine kinase: tdk (EPYR_01773).
- Deoxyuridine <=> Uracil. Deoxyuridine + Orthophosphate <=> Uracil + 2-Deoxy-D-ribose 1-phosphate (R02484, EC 2.4.2.3, 2.4.2.4). Catalysed by uridine phosphorylase: udp; thymidine phosphorylase: deoA (EPYR_00696).
- dTMP => Thymidine. dTMP + H2O <=> Thymidine + Orthophosphate (R01569, EC 3.1.3.5, 3.1.3.89, 3.1.3.-). Catalysed by 5'-nucleotidase: nagD; 5'/3'-nucleotidase: surE; 5'-nucleotidase: yfdR; 5'-deoxynucleotidase: yfbR; pyrimidine 5'-nucleotidase: yjjG; 5'-nucleotidase / UDP-sugar diphosphatase: ushA.
- Thymidine => dTMP. ATP + Thymidine <=> ADP + dTMP (R01567, EC 2.7.1.21). Catalysed by thymidine kinase: tdk.
- dTMP => Thymine. dTMP + H2O <=> Thymine + 2-Deoxy-D-ribose 1-phosphate (R12956, EC 3.2.2.10). Catalysed by pyrimidine/purine-5'-nucleotide nucleosidase: ygdH.
- Thymidine <=> Thymine + 2-Deoxy-D-ribose 1-phosphate. Thymidine + Orthophosphate <=> Thymine + 2-Deoxy-D-ribose 1-phosphate (R01570, EC 2.4.2.2, 2.4.2.4). Catalysed by thymidine phosphorylase: deoA; purine/pyrimidine-nucleoside phosphorylase: yaiE.
- dTTP => dTMP. dTTP + H2O <=> dTMP + Diphosphate (R11323, EC 3.6.1.9, 3.6.1.-). Catalysed by nucleoside triphosphate diphosphatase: mazG (EPYR_03075); nucleoside triphosphate pyrophosphatase: yhdE (EPYR_00303).
- UTP => UMP. UTP + H2O <=> UMP + Diphosphate (R00662, EC 3.6.1.9, 3.6.1.-). Catalysed by nucleoside triphosphate diphosphatase: mazG; nucleoside triphosphate pyrophosphatase: yhdE; UTP pyrophosphatase: ygjP (EPYR_00588).
- UTP => dUTP. UTP + Formate <=> dUTP + CO2 + H2O (R11635, EC 1.1.98.6). Catalysed by ribonucleoside-triphosphate reductase (formate): nrdD (EPYR_00387).
- CTP => CMP. CTP + H2O <=> CMP + Diphosphate (R00515, EC 3.6.1.9, 3.6.1.-). Catalysed by nucleoside triphosphate diphosphatase: mazG; nucleoside triphosphate pyrophosphatase: yhdE.
- CMP => Cytosine. CMP + H2O <=> Cytosine + D-Ribose 5-phosphate (R00510, EC 3.2.2.10). Catalysed by pyrimidine/purine-5'-nucleotide nucleosidase: ygdH.
- Cytosine => Uracil. Cytosine + H2O <=> Uracil + Ammonia (R00974, EC 3.5.4.1). Catalysed by cytosine/creatinine deaminase: codA (EPYR_03666).
- Cytosine <=> Cytidine. Cytidine + Orthophosphate <=> Cytosine + alpha-D-Ribose 1-phosphate (R02296, EC 2.4.2.2). Catalysed by purine/pyrimidine-nucleoside phosphorylase: yaiE.
- Cytidine => CMP. ATP + Cytidine <=> ADP + CMP (R00513, EC 2.7.1.48). Catalysed by uridine kinase: udk.
- CMP => Cytidine. CMP + H2O <=> Cytidine + Orthophosphate (R00511, EC 3.1.3.5, 3.1.3.-). Catalysed by 5'-nucleotidase: nagD; 5'/3'-nucleotidase: surE; pyrimidine 5'-nucleotidase: yjjG; 5'-nucleotidase / UDP-sugar diphosphatase: ushA.
- Cytidine => CMP. UTP + Cytidine <=> UDP + CMP (R00516). Catalysed by uridine kinase: udk.
- CMP <=> CDP. ATP + CMP <=> ADP + CDP (R00512, EC 2.7.4.25). Catalysed by CMP/dCMP kinase: cmk (EPYR_02452).
- dCMP => Deoxycytidine. dCMP + H2O <=> Deoxycytidine + Orthophosphate (R01664, EC 3.1.3.5, 3.1.3.89, 3.1.3.-). Catalysed by 5'-nucleotidase: nagD; 5'/3'-nucleotidase: surE; 5'-nucleotidase: yfdR; 5'-deoxynucleotidase: yfbR; pyrimidine 5'-nucleotidase: yjjG; 5'-nucleotidase / UDP-sugar diphosphatase: ushA.
- dCMP <=> dCDP. ATP + dCMP <=> ADP + dCDP (R01665, EC 2.7.4.25). Catalysed by CMP/dCMP kinase: cmk.
- 2'-Deoxy-5-hydroxymethylcytidine-5'-diphosphate => 2'-Deoxy-5-hydroxymethylcytidine-5'-triphosphate. 2'-Deoxy-5-hydroxymethylcytidine-5'-diphosphate + ATP <=> 2'-Deoxy-5-hydroxymethylcytidine-5'-triphosphate + ADP (R00139, EC 2.7.4.6). Catalysed by nucleoside-diphosphate kinase: ndk.
- Deoxycytidine => Deoxyuridine. Deoxycytidine + H2O <=> Deoxyuridine + Ammonia (R02485, EC 3.5.4.5). Catalysed by cytidine deaminase: cdd (EPYR_01449).
- dCTP => dUTP. dCTP + H2O <=> dUTP + Ammonia (R02325, EC 3.5.4.13). Catalysed by dCTP deaminase: dcd (EPYR_01475).
- Cytidine => CMP. GTP + Cytidine <=> GDP + CMP (R00517, EC 2.7.1.48). Catalysed by uridine kinase: udk.
- Cytidine => CMP. dATP + Cytidine <=> dADP + CMP (R01548). Catalysed by uridine kinase: udk.
- Cytidine => Uridine. Cytidine + H2O <=> Uridine + Ammonia (R01878, EC 3.5.4.5). Catalysed by cytidine deaminase: cdd.
- Cytidine => CMP. dGTP + Cytidine <=> dGDP + CMP (R02091). Catalysed by uridine kinase: udk.
- Cytidine => CMP. dCTP + Cytidine <=> dCDP + CMP (R02371). Catalysed by uridine kinase: udk.
- Cytidine => CMP. dUTP + Cytidine <=> dUDP + CMP (R02372). Catalysed by uridine kinase: udk.
- CTP => 3',5'-Cyclic CMP. CTP <=> 3',5'-Cyclic CMP + Diphosphate (R00574, EC 4.6.1.6). Catalysed by cytidylate cyclase: Atrial natriuretic peptide receptor A (EPYR_03445).
- CTP => dCTP. CTP + Formate <=> dCTP + CO2 + H2O (R11636, EC 1.1.98.6). Catalysed by ribonucleoside-triphosphate reductase (formate): nrdD.
- 5-Methylcytosine => Thymine. 5-Methylcytosine + H2O <=> Thymine + Ammonia (R01411, EC 3.5.4.1). Catalysed by cytosine/creatinine deaminase: codA.
- 3'-UMP => Uridine. 3'-UMP + H2O <=> Uridine + Orthophosphate (R01877, EC 3.1.3.6). Catalysed by 5'/3'-nucleotidase: surE.
- 3'-CMP => Cytidine. 3'-CMP + H2O <=> Cytidine + Orthophosphate (R02370, EC 3.1.3.6). Catalysed by 5'/3'-nucleotidase: surE.

Modules complete in this genome
- De novo pyrimidine biosynthesis, glutamine (+ PRPP) => UMP (M00051)
- Pyrimidine ribonucleotide biosynthesis, UMP => UDP/UTP,CDP/CTP (M00052)
- Deoxyribonucleotide biosynthesis, ADP/GDP/CDP/UDP => dATP/dGTP/dCTP/dUTP (M00053)
- Pyrimidine deoxyribonucleotide biosynthesis, UDP => dTTP (M00938)
